Myo-inositol biosynthesis in Octopus sinensis

Class: Polyol metabolism. Proteins placed by automatic annotation (unreviewed entries).

Sub-pathway: myo-inositol from D-glucose 6-phosphate
Step 1 of 2: inositol-3-phosphate synthase (EC 5.5.1.4). Genes: LOC115213805 (A0A6P7SJM9), LOC115231608 (A0A6P7U563)
  D-glucose 6-phosphate = 1D-myo-inositol 3-phosphate [RHEA:10716]
Step 2 of 2: inositol-phosphate phosphatase (EC 3.1.3.25). Genes: LOC115209728 (A0A6P7S7L1), LOC118761388 (A0A7E6EHP7)
  a myo-inositol phosphate + H2O = myo-inositol + phosphate [RHEA:24056]
